Protein biosynthesis > ribosome biogenesis > large ribosomal subunit (LSU) > LSU proteome > component RPL5
Ceratophyllum demersum, MapMan bin assignment (PLAZA 5.0)

Identifier: 17.1.2.1.3
Parent bin: Protein biosynthesis > ribosome biogenesis > large ribosomal subunit (LSU) > LSU proteome

Genes assigned to this bin (1):
- CDE11G1066
